Organism: Pisum sativum
Source: MapMan bin assignment (PLAZA 5.0)

Genes assigned to this bin (2):
- Psat1g039320
- Psat2g088560

MapMan bin: Protein homeostasis > proteolysis > serine-type peptidase activities > chloroplast Clp-type protease complex > adaptor component ClpS
Identifier: 19.4.2.9.6
Parent bin: Protein homeostasis > proteolysis > serine-type peptidase activities > chloroplast Clp-type protease complex
